Organism: Caulobacter henricii. Proteins placed by automatic annotation (unreviewed entries).

Sub-pathway: D-ribose 5-phosphate from beta-D-ribopyranose
Step 2 of 2: ribokinase (EC 2.7.1.15). Genes: rbsK (AQ619_12865, A0A0P0P0Z0)
  D-ribose + ATP = D-ribose 5-phosphate + ADP + H(+) [RHEA:13697]

Pathway: D-ribose degradation (carbohydrate metabolism) in Caulobacter henricii.
